Organism: Galdieria sulphuraria
Source: MapMan bin assignment (Mercator4 X4, Ensembl Plants 39)

Genes assigned to this bin (2):
- Gasu_06700 (cytochrome b6-f complex iron-sulfur subunit)
- Gasu_34460 (cytochrome b6-f complex iron-sulfur subunit)

MapMan bin: Photosynthesis > photophosphorylation > cytochrome b6/f complex > Rieske iron-sulfur component PetC
Identifier: 1.1.2.3
Parent bin: Photosynthesis > photophosphorylation > cytochrome b6/f complex
